TCA cycle in Cruoricaptor ignavus M1214

Genome GCF_014961145.1 (Bacteroidota); 10 of 16 orthologous groups present.

- GltA, Citrate synthase (COG0372; EC 2.3.3.16): IMZ16_RS05155 (WP_193439168.1, 427 aa)
- AcnA, Aconitase A (COG1048; EC 4.2.1.3): IMZ16_RS05750 (WP_193439243.1, 759 aa)
- IcdM, Isocitrate dehydrogenase (COG2838; EC 1.1.1.42): IMZ16_RS01460 (WP_193440205.1, 738 aa)
- SucA, 2-oxoglutarate dehydrogenase complex, dehydrogenase (E1) component (COG0567; EC 1.2.4.2): IMZ16_RS00300 (WP_193440015.1, 941 aa)
- SucD, Succinyl-CoA synthetase, alpha subunit (COG0074; EC 6.2.1.5): IMZ16_RS08530 (WP_193439687.1, 292 aa)
- SucC, Succinyl-CoA synthetase, beta subunit (COG0045; EC 6.2.1.5): IMZ16_RS03215 (WP_073180176.1, 396 aa)
- SdhA, Succinate dehydrogenase, flavoprotein subunit (COG1053; EC 1.3.5.1): IMZ16_RS00275 (WP_193440010.1, 547 aa), IMZ16_RS04890 (WP_073177507.1, 670 aa)
- SdhB/FrdB, Succinate dehydrogenase, Fe-S protein subunit (COG0479; EC 1.3.5.1): IMZ16_RS04885 (WP_073177505.1, 255 aa)
- FumC, Fumarase hydratase, class II (COG0114; EC 4.2.1.2): IMZ16_RS05935 (WP_193439270.1, 464 aa)
- Mdh, Malate dehydrogenase (COG0039; EC 1.1.1.37): IMZ16_RS02300 (WP_193440317.1, 308 aa)
Not found in this genome: AcnB (COG1049), Icd (COG0538), LeuB (COG0473), TtdA (COG1951), FumA (COG1838), AllD (COG2055)
